# Vitamin B Deficiency

Organism: Mus musculus
Source: Rat Genome Database disease ontology annotations
Evidence codes: ISO sequence orthology

A condition due to deficiency in any member of the VITAMIN B COMPLEX. These B vitamins are water-soluble and must be obtained from the diet because they are easily lost in the urine. Unlike the lipid-soluble vitamins, they cannot be stored in the body fat.

Genes annotated directly (4):
- Cbs (cystathionine beta-synthase): ISO PMID:15845641
- Mthfr (methylenetetrahydrofolate reductase): ISO PMID:15845641
- Mtr (5-methyltetrahydrofolate-homocysteine methyltransferase): ISO PMID:15845641
- Agxt (alanine-glyoxylate aminotransferase): ISO PMID:12544342

Further genes annotated to more specific terms (80):
Dnmt3l, Ngf, Fut2, Cxcl1, Krtap10-23, Mmadhc, Tcn2, Pon1, Tkt, Tln1, Gria1, Polg, G6pdx, Cblif, Tnf, Mmachc, Ednra, Ahcy, F8, Calr, Cfl1, Dhfr, Bche, Avp, Tenm4,
Qprt, Cth, Aire, Agt, Grin2b, Grin2a, Lmbrd1, Nppb, Prdx1, Timp1, Atp1a1, Dyrk1a, Cd40lg, Casp1, Pomc, F12, Fbn1, Ptgs2, Ccl2, Amn, Thap11, Icam1, Apoe, Fos, Sod2,
Hcfc1, F2, Cd40, Il1b, Atp1a2, Per3, Igf1, Abcd4, Ece1, Slc46a1, Cubn, Dnmt1, Gfap, Slc19a2, Cxcl3, Gpx1, Pycard, Mbd2, F10, Gnmt, Mmp9, Gpx3, Cxcl5, Mtrr, Tbce,
Des, Pkhd1, Mybpc3, Tsen54, Snrnp200

Identifier: DOID:9002785
Synonyms: Vitamin B Deficiencies
Parent terms: is a Avitaminosis
Child terms with annotated genes: vitamin B12 deficiency (21); thiamine deficiency disease (6); folic acid deficiency anemia (3); pyridoxine deficiency anemia (1); choline deficiency disease (3); pellagra (1); hyperhomocysteinemia (57)
